Organism: Triticum dicoccoides
Source: MapMan bin assignment (PLAZA 5.0)

ATPase components (21):
- LOC119316588 (26S proteasome regulatory subunit 8 homolog A-like)
- LOC119278102 (26S proteasome regulatory subunit 6A homolog)
- LOC119356573 (26S proteasome regulatory subunit 6B homolog)
- LOC119285441 (26S proteasome regulatory subunit 4 homolog)
- LOC119330162 (26S proteasome regulatory subunit 10B homolog A-like)
- LOC119323065 (26S proteasome regulatory subunit 7A-like)
- LOC119340162 (26S proteasome regulatory subunit 10B homolog A-like)
- TRIDC7BG041750
- TRIDC2BG072400
- LOC119353155 (26S proteasome regulatory subunit 4 homolog)
- LOC119318194 (26S proteasome regulatory subunit 7A-like)
- TRIDC4BG059820
- LOC119328541 (26S proteasome regulatory subunit 7A)
- LOC119296378 (26S proteasome regulatory subunit 4 homolog)
- LOC119336237 (26S proteasome regulatory subunit S10B homolog B-like)
- LOC119327578 (26S proteasome regulatory subunit S10B homolog B-like)
- TRIDC6BG028210
- LOC119336564 (26S proteasome regulatory subunit 7A)
- TRIDC7BG005370
- TRIDC2BG011530
- LOC119316427 (26S proteasome regulatory subunit S10B homolog B)

Non-ATPase components (48):
- LOC119267945 (26S proteasome non-ATPase regulatory subunit 14 homolog)
- LOC119273494 (26S proteasome non-ATPase regulatory subunit 13 homolog B-like)
- LOC119275810 (26S proteasome non-ATPase regulatory subunit 14 homolog)
- LOC119279682 (26S proteasome regulatory subunit RPN13-like)
- LOC119281889 (26S proteasome non-ATPase regulatory subunit 8 homolog A-like)
- LOC119284809 (probable 26S proteasome non-ATPase regulatory subunit 3)
- LOC119285090 (26S proteasome non-ATPase regulatory subunit 4 homolog)
- LOC119286874 (26S proteasome non-ATPase regulatory subunit 8 homolog A-like)
- LOC119291025 (26S proteasome non-ATPase regulatory subunit 4 homolog)
- LOC119292106 (26S proteasome non-ATPase regulatory subunit 11 homolog)
- LOC119302166 (26S proteasome non-ATPase regulatory subunit 13 homolog B-like)
- LOC119304190 (26S proteasome non-ATPase regulatory subunit 11 homolog)
- LOC119312885 (26S proteasome non-ATPase regulatory subunit 12 homolog A-like)
- LOC119317003 (26S proteasome non-ATPase regulatory subunit 6-like)
- LOC119322603 (26S proteasome non-ATPase regulatory subunit 6-like)
- LOC119324051 (26S proteasome non-ATPase regulatory subunit 2 homolog A-like)
- LOC119328976 (26S proteasome non-ATPase regulatory subunit 2 homolog A-like)
- LOC119337784 (26S proteasome non-ATPase regulatory subunit 13 homolog B-like)
- LOC119349119 (26S proteasome non-ATPase regulatory subunit 1 homolog A-like)
- LOC119354660 (26S proteasome non-ATPase regulatory subunit 11 homolog)
- LOC119355253 (26S proteasome non-ATPase regulatory subunit 11 homolog)
- LOC119355518 (26S proteasome non-ATPase regulatory subunit 6-like)
- LOC119363939 (26S proteasome non-ATPase regulatory subunit 11 homolog)
- LOC119364383 (26S proteasome non-ATPase regulatory subunit 11 homolog)
- LOC119364669 (26S proteasome non-ATPase regulatory subunit 6)
- LOC119365537 (26S proteasome non-ATPase regulatory subunit 13 homolog B-like)
- TRIDC1AG035720
- TRIDC1AG051300
- TRIDC1BG044120
- TRIDC1BG053250
- TRIDC2AG061450
- TRIDC2AG061940
- TRIDC2AG063680
- TRIDC2AG069840
- TRIDC2BG065170
- TRIDC2BG065750
- TRIDC2BG075580
- TRIDC3AG057940
- TRIDC4AG049790
- TRIDC4AG062520
- TRIDC4BG046120
- TRIDC5AG049280
- TRIDC6AG015430
- TRIDC6BG057370
- TRIDC7AG007020
- TRIDC7AG058000
- TRIDC7BG050580
- TRIDC7BG051390

MapMan bin: Protein homeostasis > ubiquitin-proteasome system > 26S proteasome > 19S regulatory particle
Identifier: 19.2.5.2
Parent bin: Protein homeostasis > ubiquitin-proteasome system > 26S proteasome
Child terms with annotated genes: Protein homeostasis > ubiquitin-proteasome system > 26S proteasome > 19S regulatory particle > ATPase components (21); Protein homeostasis > ubiquitin-proteasome system > 26S proteasome > 19S regulatory particle > non-ATPase components (48)
